# Steroid biosynthesis - Podospora pseudocomata
KEGG pathway ppsd00100
Organism: Podospora pseudocomata (Eukaryotes > Fungi > Ascomycetes > Sordariomycetes)
Derived from the reference map by orthology, which does not show that the pathway is active here.
Class: Metabolism > Lipid metabolism

## Ergocalciferol biosynthesis, FPP => ergosterol/ergocalciferol (module M00102, complete in this genome)
(1) trans,trans-Farnesyl diphosphate => Presqualene diphosphate. 2 trans,trans-Farnesyl diphosphate <=> Diphosphate + Presqualene diphosphate (R00702, EC 2.5.1.21). Catalysed by farnesyl-diphosphate farnesyltransferase: ERG9 (87910831).
(2) Presqualene diphosphate => Squalene. Presqualene diphosphate + NADPH + H+ <=> Diphosphate + Squalene + NADP+ (R02872, EC 2.5.1.21). Catalysed by farnesyl-diphosphate farnesyltransferase: ERG9.
(3) Squalene => (S)-2,3-Epoxysqualene. Squalene + Oxygen + [Reduced NADPH---hemoprotein reductase] <=> (S)-2,3-Epoxysqualene + [Oxidized NADPH---hemoprotein reductase] + H2O (R02874, EC 1.14.14.17). Catalysed by squalene monooxygenase: ERG1 (87912193).
(4) (S)-2,3-Epoxysqualene <=> Lanosterol (R03199, EC 5.4.99.7). Catalysed by lanosterol synthase: ERG7 (87907567).
(5) Lanosterol => 4,4-Dimethyl-5alpha-cholesta-8,14,24-trien-3beta-ol. Lanosterol + 3 [Reduced NADPH---hemoprotein reductase] + 3 Oxygen <=> 4,4-Dimethyl-5alpha-cholesta-8,14,24-trien-3beta-ol + Formate + 3 [Oxidized NADPH---hemoprotein reductase] + 4 H2O (R05640, EC 1.14.14.154). Catalysed by sterol 14alpha-demethylase: ERG11 (87904747).
(6) 4,4-Dimethyl-5alpha-cholesta-8,14,24-trien-3beta-ol => 14-Demethyllanosterol. 14-Demethyllanosterol + NADP+ <=> 4,4-Dimethyl-5alpha-cholesta-8,14,24-trien-3beta-ol + NADPH + H+ (R05639, EC 1.3.1.70). Catalysed by Delta14-sterol reductase: ERG24 (87913079).
(7) 14-Demethyllanosterol => 4alpha-Methylzymosterol-4-carboxylate. 14-Demethyllanosterol + 6 Ferrocytochrome b5 + 3 Oxygen + 6 H+ <=> 4alpha-Methylzymosterol-4-carboxylate + 6 Ferricytochrome b5 + 4 H2O (R07509, EC 1.14.18.9). Catalysed by methylsterol monooxygenase: ERG25 (87912202).
(8) 4alpha-Methylzymosterol-4-carboxylate => 3-Keto-4-methylzymosterol. 4alpha-Methylzymosterol-4-carboxylate + NADP+ <=> 3-Keto-4-methylzymosterol + NADPH + H+ + CO2 (R07494, EC 1.1.1.170). Catalysed by sterol-4alpha-carboxylate 3-dehydrogenase (decarboxylating): ERG26 (87905657).
(9) 3-Keto-4-methylzymosterol => 4alpha-Methylzymosterol. 3-Keto-4-methylzymosterol + NADPH + H+ <=> 4alpha-Methylzymosterol + NADP+ (R07495, EC 1.1.1.270). Catalysed by 3-keto steroid reductase: ERG27 (87910176).
(10) 4alpha-Methylzymosterol => 4alpha-Carboxy-5alpha-cholesta-8,24-dien-3beta-ol. 4alpha-Methylzymosterol + 6 Ferrocytochrome b5 + 3 Oxygen + 6 H+ <=> 4alpha-Carboxy-5alpha-cholesta-8,24-dien-3beta-ol + 6 Ferricytochrome b5 + 4 H2O (R12403, EC 1.14.18.9). Catalysed by methylsterol monooxygenase: ERG25.
(11) 4alpha-Carboxy-5alpha-cholesta-8,24-dien-3beta-ol => Zymosterone. 4alpha-Carboxy-5alpha-cholesta-8,24-dien-3beta-ol + NADP+ <=> Zymosterone + NADPH + H+ + CO2 (R12404, EC 1.1.1.170). Catalysed by sterol-4alpha-carboxylate 3-dehydrogenase (decarboxylating): ERG26.
(12) Zymosterone => Zymosterol. Zymosterone + NADPH + H+ <=> Zymosterol + NADP+ (R12405, EC 1.1.1.270). Catalysed by 3-keto steroid reductase: ERG27.
(13) Zymosterol => Fecosterol. S-Adenosyl-L-methionine + Zymosterol <=> S-Adenosyl-L-homocysteine + Fecosterol (R04427, EC 2.1.1.41). Catalysed by sterol 24-C-methyltransferase: ERG6_1 (87905903), ERG6_2 (87906765).
(14) Fecosterol <=> Episterol (R07497). Catalysed by C-8 sterol isomerase: ERG2 (87907907).
(15) Episterol => 5-Dehydroepisterol. Episterol + 2 Ferrocytochrome b5 + Oxygen + 2 H+ <=> 5-Dehydroepisterol + 2 Ferricytochrome b5 + 2 H2O (R07491, EC 1.14.19.20). Catalysed by Delta7-sterol 5-desaturase: ERG3 (87913820).
(16) 5-Dehydroepisterol => Ergosta-5,7,22,24(28)-tetraen-3beta-ol. 5-Dehydroepisterol + NADPH + H+ + Oxygen <=> Ergosta-5,7,22,24(28)-tetraen-3beta-ol + NADP+ + 2 H2O (R07506, EC 1.14.19.41). Catalysed by sterol 22-desaturase: QC762_202070 (87907003), ERG5 (87908644).
(17) Ergosta-5,7,22,24(28)-tetraen-3beta-ol => Ergosterol. Ergosterol + NADP+ <=> Ergosta-5,7,22,24(28)-tetraen-3beta-ol + NADPH + H+ (R05641, EC 1.3.1.71). Catalysed by Delta24(24(1))-sterol reductase: ERG4 (87907094).
(18) Ergosterol => Vitamin D2. Ergosterol + hn <=> Vitamin D2 (R03677). Non-enzymatic.

## Cholesterol biosynthesis, FPP => cholesterol (module M00101, partly present)
(1) trans,trans-Farnesyl diphosphate => Presqualene diphosphate. Reaction R00702 (ERG9), as in step 1 of module M00102.
(2) Presqualene diphosphate => Squalene. Reaction R02872 (ERG9), as in step 2 of module M00102.
(3) Squalene => (S)-2,3-Epoxysqualene. Reaction R02874 (ERG1), as in step 3 of module M00102.
(4) (S)-2,3-Epoxysqualene => Lanosterol. Reaction R03199 (ERG7), as in step 4 of module M00102.
(5) Lanosterol => 4,4-Dimethyl-5alpha-cholesta-8,14,24-trien-3beta-ol. Reaction R05640 (ERG11), as in step 5 of module M00102.
(6) 4,4-Dimethyl-5alpha-cholesta-8,14,24-trien-3beta-ol => 14-Demethyllanosterol. Reaction R05639 (ERG24), as in step 6 of module M00102.
(7) 14-Demethyllanosterol => 4alpha-Methylzymosterol-4-carboxylate. Reaction R07509 (ERG25), as in step 7 of module M00102.
(8) 4alpha-Methylzymosterol-4-carboxylate => 3-Keto-4-methylzymosterol. Reaction R07494 (ERG26), as in step 8 of module M00102.
(9) 3-Keto-4-methylzymosterol => 4alpha-Methylzymosterol. Reaction R07495 (ERG27), as in step 9 of module M00102.
(10) 4alpha-Methylzymosterol => 4alpha-Carboxy-5alpha-cholesta-8,24-dien-3beta-ol. Reaction R12403 (ERG25), as in step 10 of module M00102.
(11) 4alpha-Carboxy-5alpha-cholesta-8,24-dien-3beta-ol => Zymosterone. Reaction R12404 (ERG26), as in step 11 of module M00102.
(12) Zymosterone => Zymosterol. Reaction R12405 (ERG27), as in step 12 of module M00102.
(13) Zymosterol <=> 5alpha-Cholest-8-en-3beta-ol. Reaction R07498. No gene is listed for this step.
(14) 5alpha-Cholest-8-en-3beta-ol => Lathosterol. Lathosterol <=> 5alpha-Cholest-8-en-3beta-ol (R03353, EC 5.3.3.5). Catalysed by cholestenol Delta-isomerase: QC762_701670 (87912936).
(15) Lathosterol => 7-Dehydrocholesterol. Lathosterol + 2 Ferrocytochrome b5 + Oxygen + 2 H+ <=> 7-Dehydrocholesterol + 2 Ferricytochrome b5 + 2 H2O (R07215, EC 1.14.19.20). Catalysed by Delta7-sterol 5-desaturase: ERG3.
(16) 7-Dehydrocholesterol => Cholesterol. Reaction R01451 or R01456. No gene is listed for this step.

## Further reactions
* Cycloartenol => 24-Methylidenecycloartanol. Cycloartenol + S-Adenosyl-L-methionine <=> 24-Methylidenecycloartanol + S-Adenosyl-L-homocysteine (R07481, EC 2.1.1.41). Catalysed by sterol 24-C-methyltransferase: ERG6_1, ERG6_2.
* Obtusifoliol => 4alpha-Methyl-5alpha-ergosta-8,14,24(28)-trien-3beta-ol. Obtusifoliol + 3 [Reduced NADPH---hemoprotein reductase] + 3 Oxygen <=> 4alpha-Methyl-5alpha-ergosta-8,14,24(28)-trien-3beta-ol + Formate + 3 [Oxidized NADPH---hemoprotein reductase] + 4 H2O (R05731, EC 1.14.14.154). Catalysed by sterol 14alpha-demethylase: ERG11.
* 4alpha-Methyl-5alpha-ergosta-8,14,24(28)-trien-3beta-ol => 4alpha-Methylfecosterol. 4alpha-Methyl-5alpha-ergosta-8,14,24(28)-trien-3beta-ol + NADPH + H+ <=> 4alpha-Methylfecosterol + NADP+ (R07483, EC 1.3.1.70). Catalysed by Delta14-sterol reductase: ERG24.
* 4alpha-Methylfecosterol <=> 24-Methylenelophenol (R07484, EC 5.3.3.5). Catalysed by cholestenol Delta-isomerase: QC762_701670.
* Delta7-Avenasterol => 5-Dehydroavenasterol. Delta7-Avenasterol + 2 Ferrocytochrome b5 + Oxygen + 2 H+ <=> 5-Dehydroavenasterol + 2 Ferricytochrome b5 + 2 H2O (R07486, EC 1.14.19.20). Catalysed by Delta7-sterol 5-desaturase: ERG3.
* Episterol => 5,7,24(28)-Ergostatrienol. Episterol + 2 Ferrocytochrome b5 + Oxygen + 2 H+ <=> 5,7,24(28)-Ergostatrienol + 2 Ferricytochrome b5 + 2 H2O (R07505). Catalysed by Delta7-sterol 5-desaturase: ERG3.
* Lanosterol => 4,4-Dimethyl-5alpha-cholesta-8,14,24-trien-3beta-ol. Lanosterol + 6 Reduced ferredoxin + 6 H+ + 3 Oxygen <=> 4,4-Dimethyl-5alpha-cholesta-8,14,24-trien-3beta-ol + Formate + 6 Oxidized ferredoxin + 4 H2O (R12323, EC 1.14.15.36). Catalysed by sterol 14alpha-demethylase: ERG11.
* Zymosterol <=> 5alpha-Cholesta-7,24-dien-3beta-ol (R04804, EC 5.3.3.5). Catalysed by cholestenol Delta-isomerase: QC762_701670.
* Cholesterol <=> Cholesterol ester. Acyl-CoA + Cholesterol <=> CoA + Cholesterol ester (R01461, EC 2.3.1.26). Catalysed by sterol O-acyltransferase: ARE2_1 (87907197), ARE2_2 (87909591).
* Cholesterol ester => Cholesterol. Cholesterol ester + H2O <=> Cholesterol + Fatty acid (R01462, EC 3.1.1.13). Catalysed by lysosomal acid lipase/cholesteryl ester hydrolase: TGL1 (87906319); TAG lipase / steryl ester hydrolase / phospholipase A2 / LPA acyltransferase: TGL5 (87910812).

## Modules complete in this genome
* Ergocalciferol biosynthesis, FPP => ergosterol/ergocalciferol (M00102)
